Organism: Chenopodium quinoa
Source: MapMan bin assignment (PLAZA 5.0)

Subunit A (2):
AUR62041619 LOC110706069

Subunit B (3):
- LOC110730070 (V-type proton ATPase subunit B 2-like)
- LOC110730073 (V-type proton ATPase subunit B 2)
- LOC110732656 (V-type proton ATPase subunit B 2)

Subunit C (2):
AUR62015995, AUR62021202

Subunit D (2):
AUR62022151, LOC110687812

Subunit E (5):
LOC110690739, LOC110731779, LOC110722640, AUR62010794, AUR62037340

Subunit F (1):
- AUR62011951

Subunit G (2):
AUR62031892, AUR62022187

Subunit H (2):
LOC110701047, LOC110736379

MapMan bin: Solute transport > primary active transport > V-type ATPase complex > peripheral V1 subcomplex
Identifier: 24.1.1.2
Parent bin: Solute transport > primary active transport > V-type ATPase complex
Child terms with annotated genes: Solute transport > primary active transport > V-type ATPase complex > peripheral V1 subcomplex > subunit A (2); Solute transport > primary active transport > V-type ATPase complex > peripheral V1 subcomplex > subunit B (3); Solute transport > primary active transport > V-type ATPase complex > peripheral V1 subcomplex > subunit C (2); Solute transport > primary active transport > V-type ATPase complex > peripheral V1 subcomplex > subunit D (2); Solute transport > primary active transport > V-type ATPase complex > peripheral V1 subcomplex > subunit E (5); Solute transport > primary active transport > V-type ATPase complex > peripheral V1 subcomplex > subunit F (1); Solute transport > primary active transport > V-type ATPase complex > peripheral V1 subcomplex > subunit G (2); Solute transport > primary active transport > V-type ATPase complex > peripheral V1 subcomplex > subunit H (2)
